Pyruvate metabolism in Skermanella stibiiresistens SB22
Subsystem of EMBL GEMs Skermanella stibiiresistens SB22, a genome-scale metabolic model of Skermanella stibiiresistens SB22. It holds 13 reactions and 19 genes.
The model file names no subsystems; reactions are grouped by the subsystem or pathway that their identifiers have in BiGG, VMH, KEGG or MetaCyc, so a group may be only a fragment of its pathway.

reaction | equation | compartment | EC | gene rule | PMID
ACKr: Acetate kinase | Acetate + ATP ⇌ Acetyl phosphate + ADP | cytosol | 2.7.2.15 | WP_037456374.1 or WP_037460919.1 | -
PTAr: Phosphotransacetylase | Acetyl-CoA + Phosphate ⇌ Acetyl phosphate + Coenzyme A | cytosol | 2.3.1.8 | WP_084165272.1 | -
ACS: Acetyl-CoA synthetase | Acetate + ATP + Coenzyme A → Acetyl-CoA + AMP + Diphosphate | cytosol | 6.2.1.1 | WP_037453629.1 or WP_084164660.1 | -
ACALD: Acetaldehyde dehydrogenase (acetylating) | Acetaldehyde + Coenzyme A + Nicotinamide adenine dinucleotide ⇌ Acetyl-CoA + H+ + Nicotinamide adenine dinucleotide - reduced | cytosol | 1.2.1.10 | WP_037448983.1 or WP_037459386.1 | -
ADHEr: Acetaldehyde dehydrogenase | Acetyl-CoA + 2 H+ + 2 Nicotinamide adenine dinucleotide - reduced → Coenzyme A + Ethanol + 2 Nicotinamide adenine dinucleotide | cytosol | - | WP_037448983.1 | -
ALCD2x: Alcohol dehydrogenase (ethanol) | Ethanol + Nicotinamide adenine dinucleotide ⇌ Acetaldehyde + H+ + Nicotinamide adenine dinucleotide - reduced | cytosol | 1.1.1.71 | WP_037446283.1 or WP_037448983.1 or WP_037455497.1 or WP_037458653.1 or WP_037458670.1 or WP_037459680.1 or WP_037461509.1 | -
ALCD2ir: Alcohol dehydrogenase  reverse rxn  acetaldehyde   ethanol | Acetaldehyde + H+ + Nicotinamide adenine dinucleotide - reduced → Ethanol + Nicotinamide adenine dinucleotide | cytosol | 1.1.1.71 | WP_037446283.1 or WP_037458670.1 or WP_037459680.1 | -
ALR3: Aldose reductase (acetol) | Acetol + H+ + Nicotinamide adenine dinucleotide phosphate - reduced → (S)-Propane-1,2-diol + Nicotinamide adenine dinucleotide phosphate | cytosol | - | - | -
LacR: Lactate racemase | L-Lactate ⇌ D-Lactate | cytosol | 5.1.2.1 | WP_051511858.1 | -
LALDO: D-Lactaldehyde NAD+ oxidoreductase (glutathione-formylating) | Reduced glutathione + D-Lactaldehyde + Nicotinamide adenine dinucleotide ⇌ H+ + (R)-S-Lactoylglutathione + Nicotinamide adenine dinucleotide - reduced | cytosol | - | WP_037446036.1 or WP_037455497.1 or WP_037458653.1 | -
OAADC: Oxaloacetate decarboxylase | H+ + Oxaloacetate → CO2 + Pyruvate | cytosol | 4.1.1.3 | WP_037452181.1 | -
PFL: Pyruvate formate lyase | Coenzyme A + Pyruvate → Acetyl-CoA + Formate | cytosol | 2.3.1.54 | WP_037456830.1 or (WP_037456828.1 and WP_037456830.1) | -
PYRDC: Pyruvate decarboxylase | H+ + Pyruvate → Acetaldehyde + CO2 | cytosol | 4.1.1.1 | WP_037452207.1 | -